Pathway: Butanoate metabolism - Semicossyphus pulcher (California sheephead)
KEGG pathway spul00650
Organism: Semicossyphus pulcher (California sheephead) (Eukaryotes > Animals > Fishes > other Teleostei)
Projected from a reference pathway through KEGG orthologs, so not all of it need apply to this organism.
Class: Metabolism > Carbohydrate metabolism

Ketone body biosynthesis, acetyl-CoA => acetoacetate/3-hydroxybutyrate/acetone (module M00088, partly present)
1. Acetyl-CoA <=> Acetoacetyl-CoA. 2 Acetyl-CoA <=> CoA + Acetoacetyl-CoA (R00238, EC 2.3.1.9). Catalysed by acetyl-CoA C-acetyltransferase: acat2 (138585425), acat1 (138598834).
2. Acetoacetyl-CoA + Acetyl-CoA => (S)-3-Hydroxy-3-methylglutaryl-CoA. (S)-3-Hydroxy-3-methylglutaryl-CoA + CoA <=> Acetyl-CoA + H2O + Acetoacetyl-CoA (R01978, EC 2.3.3.10). Catalysed by hydroxymethylglutaryl-CoA synthase: hmgcs1 (138609592).
3. (S)-3-Hydroxy-3-methylglutaryl-CoA => Acetoacetate + Acetyl-CoA. (S)-3-Hydroxy-3-methylglutaryl-CoA <=> Acetyl-CoA + Acetoacetate (R01360, EC 4.1.3.4). Catalysed by hydroxymethylglutaryl-CoA lyase: hmgcll1 (138588476), hmgcl (138590974).
4. Acetoacetate <=> (R)-3-Hydroxybutanoate. (R)-3-Hydroxybutanoate + NAD+ <=> Acetoacetate + NADH + H+ (R01361, EC 1.1.1.30). Catalysed by 3-hydroxybutyrate dehydrogenase: bdh1 (138595898).
5. From the product of step 3: Acetoacetate => Acetone. Reaction R01366. No gene is listed for this step.

GABA (gamma-Aminobutyrate) shunt (module M00027, partly present)
1. L-Glutamate => 4-Aminobutanoate. Reaction R00261. No gene is listed for this step.
2. 4-Aminobutanoate <=> Succinate semialdehyde. 4-Aminobutanoate + 2-Oxoglutarate <=> Succinate semialdehyde + L-Glutamate (R01648, EC 2.6.1.19). Catalysed by 4-aminobutyrate aminotransferase / (S)-3-amino-2-methylpropionate transaminase: abat (138602654).
3. Succinate semialdehyde => Succinate. Succinate semialdehyde + NAD+ + H2O <=> Succinate + NADH + H+ (R00713, EC 1.2.1.24). Catalysed by succinate-semialdehyde dehydrogenase: aldh5a1 (138584051).

Further reactions
* Acetoacetate <=> Acetoacetyl-CoA. Succinyl-CoA + Acetoacetate <=> Succinate + Acetoacetyl-CoA (R00410, EC 2.8.3.5). Catalysed by 3-oxoacid CoA-transferase: oxct1a (138610106).
* Acetoacetate => Acetoacetyl-CoA. ATP + Acetoacetate + CoA <=> AMP + Diphosphate + Acetoacetyl-CoA (R01357, EC 6.2.1.16). Catalysed by acetoacetyl-CoA synthetase: aacs (138610156).
* Butanoyl-CoA => Crotonoyl-CoA. Butanoyl-CoA + FAD <=> FADH2 + Crotonoyl-CoA (R01175, EC 1.3.8.1). Catalysed by butyryl-CoA dehydrogenase: acads (138602051).
* Crotonoyl-CoA <=> (S)-3-Hydroxybutanoyl-CoA. (S)-3-Hydroxybutanoyl-CoA <=> Crotonoyl-CoA + H2O (R03026, EC 4.2.1.17). Catalysed by enoyl-CoA hydratase: echs1 (138588635); enoyl-CoA hydratase / 3-hydroxyacyl-CoA dehydrogenase / 3,2-trans-enoyl-CoA isomerase: ehhadh (138592708); enoyl-CoA hydratase / long-chain 3-hydroxyacyl-CoA dehydrogenase: hadhaa (138585099), hadhab (138591001).
* (S)-3-Hydroxybutanoyl-CoA <=> Acetoacetyl-CoA. (S)-3-Hydroxybutanoyl-CoA + NAD+ <=> Acetoacetyl-CoA + NADH + H+ (R01975, EC 1.1.1.35). Catalysed by 3-hydroxyacyl-CoA dehydrogenase: hadh (138594762); enoyl-CoA hydratase / 3-hydroxyacyl-CoA dehydrogenase / 3,2-trans-enoyl-CoA isomerase: ehhadh.
* 2-Oxoglutarate => 2-Hydroxyglutarate. 2-Hydroxyglutarate + FAD <=> 2-Oxoglutarate + FADH2 (R03534, EC 1.1.99.2). Catalysed by 2-hydroxyglutarate dehydrogenase: l2hgdh (138591501).
